Purine metabolism - Jatrophihabitans telluris
KEGG pathway jtl00230
Organism: Jatrophihabitans telluris (Prokaryotes > Bacteria > Actinomycetota > Jatrophihabitans)
Genes are placed on KEGG's reference pathway by orthology. The organism may not use every step.
Class: Metabolism > Nucleotide metabolism

De novo purine biosynthesis, PRPP + glutamine => IMP (module M00048, complete in this genome):
Step 1: 5-Phospho-alpha-D-ribose 1-diphosphate + L-Glutamine => 5-Phosphoribosylamine. 5-Phosphoribosylamine + Diphosphate + L-Glutamate <=> L-Glutamine + 5-Phospho-alpha-D-ribose 1-diphosphate + H2O (R01072, EC 2.4.2.14). Catalysed by amidophosphoribosyltransferase: purF (M6D93_18700).
Step 2: 5-Phosphoribosylamine => 5'-Phosphoribosylglycinamide. ATP + 5-Phosphoribosylamine + Glycine <=> ADP + Orthophosphate + 5'-Phosphoribosylglycinamide (R04144, EC 6.3.4.13). Catalysed by phosphoribosylamine---glycine ligase: purD (M6D93_18755).
Step 3: 5'-Phosphoribosylglycinamide => 5'-Phosphoribosyl-N-formylglycinamide. 10-Formyltetrahydrofolate + 5'-Phosphoribosylglycinamide <=> Tetrahydrofolate + 5'-Phosphoribosyl-N-formylglycinamide (R04325, EC 2.1.2.2). Catalysed by phosphoribosylglycinamide formyltransferase 1: purN (M6D93_18610).
Step 4: 5'-Phosphoribosyl-N-formylglycinamide => 2-(Formamido)-N1-(5'-phosphoribosyl)acetamidine. ATP + 5'-Phosphoribosyl-N-formylglycinamide + L-Glutamine + H2O <=> ADP + Orthophosphate + 2-(Formamido)-N1-(5'-phosphoribosyl)acetamidine + L-Glutamate (R04463, EC 6.3.5.3). Catalysed by phosphoribosylformylglycinamidine synthase subunit PurS: purS (M6D93_18730); phosphoribosylformylglycinamidine synthase subunit PurQ / glutaminase: purQ (M6D93_18725); phosphoribosylformylglycinamidine synthase subunit PurL: purL (M6D93_18720).
Step 5: 2-(Formamido)-N1-(5'-phosphoribosyl)acetamidine => Aminoimidazole ribotide. ATP + 2-(Formamido)-N1-(5'-phosphoribosyl)acetamidine <=> ADP + Orthophosphate + Aminoimidazole ribotide (R04208, EC 6.3.3.1). Catalysed by phosphoribosylformylglycinamidine cyclo-ligase: purM (M6D93_18695).
Step 6: Aminoimidazole ribotide => 5-Carboxyamino-1-(5-phospho-D-ribosyl)imidazole. ATP + Aminoimidazole ribotide + HCO3- <=> ADP + Orthophosphate + 5-Carboxyamino-1-(5-phospho-D-ribosyl)imidazole (R07404, EC 6.3.4.18). Catalysed by 5-(carboxyamino)imidazole ribonucleotide synthase: M6D93_06095.
Step 7: 5-Carboxyamino-1-(5-phospho-D-ribosyl)imidazole <=> 1-(5-Phospho-D-ribosyl)-5-amino-4-imidazolecarboxylate (R07405, EC 5.4.99.18). Catalysed by 5-(carboxyamino)imidazole ribonucleotide mutase: purE (M6D93_06100).
Step 8: 1-(5-Phospho-D-ribosyl)-5-amino-4-imidazolecarboxylate <=> 1-(5'-Phosphoribosyl)-5-amino-4-(N-succinocarboxamide)-imidazole. ATP + 1-(5-Phospho-D-ribosyl)-5-amino-4-imidazolecarboxylate + L-Aspartate <=> ADP + Orthophosphate + 1-(5'-Phosphoribosyl)-5-amino-4-(N-succinocarboxamide)-imidazole (R04591, EC 6.3.2.6). Catalysed by phosphoribosylaminoimidazole-succinocarboxamide synthase: M6D93_18740.
Step 9: 1-(5'-Phosphoribosyl)-5-amino-4-(N-succinocarboxamide)-imidazole <=> 1-(5'-Phosphoribosyl)-5-amino-4-imidazolecarboxamide. 1-(5'-Phosphoribosyl)-5-amino-4-(N-succinocarboxamide)-imidazole <=> Fumarate + 1-(5'-Phosphoribosyl)-5-amino-4-imidazolecarboxamide (R04559, EC 4.3.2.2). Catalysed by adenylosuccinate lyase: purB (M6D93_18745).
Step 10: 1-(5'-Phosphoribosyl)-5-amino-4-imidazolecarboxamide => 1-(5'-Phosphoribosyl)-5-formamido-4-imidazolecarboxamide. 10-Formyltetrahydrofolate + 1-(5'-Phosphoribosyl)-5-amino-4-imidazolecarboxamide <=> Tetrahydrofolate + 1-(5'-Phosphoribosyl)-5-formamido-4-imidazolecarboxamide (R04560, EC 2.1.2.3). Catalysed by phosphoribosylaminoimidazolecarboxamide formyltransferase / IMP cyclohydrolase: purH (M6D93_16295).
Step 11: 1-(5'-Phosphoribosyl)-5-formamido-4-imidazolecarboxamide <=> IMP. IMP + H2O <=> 1-(5'-Phosphoribosyl)-5-formamido-4-imidazolecarboxamide (R01127, EC 3.5.4.10). Catalysed by phosphoribosylaminoimidazolecarboxamide formyltransferase / IMP cyclohydrolase: purH.

Guanine ribonucleotide biosynthesis, IMP => GDP,GTP (module M00050, complete in this genome):
Step 1: IMP => Xanthosine 5'-phosphate. IMP + NAD+ + H2O <=> Xanthosine 5'-phosphate + NADH + H+ (R01130, EC 1.1.1.205). Catalysed by IMP dehydrogenase: M6D93_16535, guaB (M6D93_16555).
Step 2: Xanthosine 5'-phosphate => GMP. ATP + Xanthosine 5'-phosphate + Ammonia <=> AMP + Diphosphate + GMP (R01230, EC 6.3.5.2). Catalysed by GMP synthase (glutamine-hydrolysing): guaA (M6D93_16500). Alternatively: ATP + Xanthosine 5'-phosphate + L-Glutamine + H2O <=> AMP + Diphosphate + GMP + L-Glutamate (R01231, EC 6.3.5.2). Catalysed by GMP synthase (glutamine-hydrolysing): guaA.
Step 3: GMP <=> GDP. ATP + GMP <=> ADP + GDP (R00332, EC 2.7.4.8). Catalysed by guanylate kinase: gmk (M6D93_08665).
Step 4: GDP <=> GTP. ATP + GDP <=> ADP + GTP (R00330, EC 2.7.4.6). Catalysed by nucleoside-diphosphate kinase: ndk (M6D93_06620).

Adenine ribonucleotide biosynthesis, IMP => ADP,ATP (module M00049, complete in this genome):
Step 1: IMP => N6-(1,2-Dicarboxyethyl)-AMP. GTP + IMP + L-Aspartate <=> GDP + Orthophosphate + N6-(1,2-Dicarboxyethyl)-AMP (R01135, EC 6.3.4.4). Catalysed by adenylosuccinate synthase: M6D93_18760.
Step 2: N6-(1,2-Dicarboxyethyl)-AMP => AMP. N6-(1,2-Dicarboxyethyl)-AMP <=> Fumarate + AMP (R01083, EC 4.3.2.2). Catalysed by adenylosuccinate lyase: purB.
Step 3: AMP <=> ADP. ATP + AMP <=> 2 ADP (R00127, EC 2.7.4.3). Catalysed by adenylate kinase: M6D93_00435, M6D93_17030.
Step 4: ADP <=> ATP. ATP + NDP <=> ADP + Nucleoside triphosphate (R00331, EC 2.7.4.6). Catalysed by nucleoside-diphosphate kinase: ndk.

Deoxyribonucleotide biosynthesis, ADP/GDP/CDP/UDP => dATP/dGTP/dCTP/dUTP (module M00053, complete in this genome):
Step 1: ADP => dADP. dADP + Thioredoxin disulfide + H2O <=> Thioredoxin + ADP (R02017, EC 1.17.4.1). Catalysed by ribonucleoside-diphosphate reductase alpha chain: M6D93_10465, M6D93_11695; ribonucleoside-diphosphate reductase beta chain: M6D93_11700.
Step 2: dADP <=> dATP. ATP + dADP <=> ADP + dATP (R01137, EC 2.7.4.6). Catalysed by nucleoside-diphosphate kinase: ndk.
Step 3: New starting compound: GDP => dGDP. dGDP + Thioredoxin disulfide + H2O <=> GDP + Thioredoxin (R02019, EC 1.17.4.1). Catalysed by ribonucleoside-diphosphate reductase alpha chain: M6D93_10465, M6D93_11695; ribonucleoside-diphosphate reductase beta chain: M6D93_11700.
Step 4: dGDP <=> dGTP. ATP + dGDP <=> ADP + dGTP (R01857, EC 2.7.4.6). Catalysed by nucleoside-diphosphate kinase: ndk.
Step 5: New starting compound: CDP => dCDP. dCDP + Thioredoxin disulfide + H2O <=> Thioredoxin + CDP (R02024, EC 1.17.4.1). Catalysed by ribonucleoside-diphosphate reductase alpha chain: M6D93_10465, M6D93_11695; ribonucleoside-diphosphate reductase beta chain: M6D93_11700.
Step 6: dCDP => dCTP. ATP + dCDP <=> ADP + dCTP (R02326, EC 2.7.4.6). Catalysed by nucleoside-diphosphate kinase: ndk.
Step 7: New starting compound: UDP => dUDP. dUDP + Thioredoxin disulfide + H2O <=> Thioredoxin + UDP (R02018, EC 1.17.4.1). Catalysed by ribonucleoside-diphosphate reductase alpha chain: M6D93_10465, M6D93_11695; ribonucleoside-diphosphate reductase beta chain: M6D93_11700.
Step 8: dUDP => dUTP. ATP + dUDP <=> ADP + dUTP (R02331, EC 2.7.4.6). Catalysed by nucleoside-diphosphate kinase: ndk.

Purine degradation, xanthine => urea (module M00546, partly present):
Step 1: Xanthine => Urate. Reaction R02103 or R02107. No gene is listed for this step.
Step 2: Urate => 5-Hydroxyisourate. Urate + Oxygen + H2O <=> 5-Hydroxyisourate + Hydrogen peroxide (R02106, EC 1.7.3.3). Catalysed by urate oxidase: pucL (M6D93_19090).
Step 3: 5-Hydroxyisourate => 5-Hydroxy-2-oxo-4-ureido-2,5-dihydro-1H-imidazole-5-carboxylate. 5-Hydroxyisourate + H2O <=> 5-Hydroxy-2-oxo-4-ureido-2,5-dihydro-1H-imidazole-5-carboxylate (R06601, EC 3.5.2.17). Catalysed by 5-hydroxyisourate hydrolase: uraH (M6D93_19110).
Step 4: 5-Hydroxy-2-oxo-4-ureido-2,5-dihydro-1H-imidazole-5-carboxylate => (S)-Allantoin. 5-Hydroxy-2-oxo-4-ureido-2,5-dihydro-1H-imidazole-5-carboxylate <=> (S)-Allantoin + CO2 (R06604, EC 4.1.1.97). Catalysed by 2-oxo-4-hydroxy-4-carboxy-5-ureidoimidazoline decarboxylase: uraD (M6D93_18205).
Step 5: (S)-Allantoin <=> Allantoate. (S)-Allantoin + H2O <=> Allantoate (R02425, EC 3.5.2.5). Catalysed by allantoinase: M6D93_03075, allB (M6D93_18200).
Step 6: Allantoate <=> Urea. Allantoate + H2O <=> (S)-Ureidoglycolate + Urea (R02422, EC 3.5.3.4). Catalysed by allantoicase: alc (M6D93_18195).

Adenine ribonucleotide degradation, AMP => Urate (module M00958, partly present):
Step 1: AMP => IMP. Reaction R00181. No gene is listed for this step.
Step 2: IMP => Inosine. IMP + H2O <=> Inosine + Orthophosphate (R01126, EC 3.1.3.5). Catalysed by 5'-nucleotidase: M6D93_13600.
Step 3: From the substrate of step 1: AMP => Adenosine. AMP + H2O <=> Adenosine + Orthophosphate (R00183, EC 3.1.3.5). Catalysed by 5'-nucleotidase: M6D93_13600.
Step 4: Adenosine => Inosine. Adenosine + H2O <=> Inosine + Ammonia (R01560, EC 3.5.4.4). Catalysed by adenosine deaminase: M6D93_16095.
Step 5: Inosine <=> Hypoxanthine. Inosine + Orthophosphate <=> Hypoxanthine + alpha-D-Ribose 1-phosphate (R01863, EC 2.4.2.1). Catalysed by purine-nucleoside phosphorylase: M6D93_16040.
Step 6: Hypoxanthine => Xanthine. Reaction R01768 or R01769. No gene is listed for this step.
Step 7: Xanthine => Urate. Reaction R02103 or R02107. No gene is listed for this step.

Guanine ribonucleotide degradation, GMP => Urate (module M00959, partly present):
Step 1: GMP => Guanosine. GMP + H2O <=> Guanosine + Orthophosphate (R01227, EC 3.1.3.5). Catalysed by 5'-nucleotidase: M6D93_13600.
Step 2: Guanosine <=> Guanine. Guanosine + Orthophosphate <=> Guanine + alpha-D-Ribose 1-phosphate (R02147, EC 2.4.2.1). Catalysed by purine-nucleoside phosphorylase: M6D93_16040.
Step 3: Guanine => Xanthine. Reaction R01676. No gene is listed for this step.
Step 4: Xanthine => Urate. Reaction R02103 or R02107. No gene is listed for this step.

Further reactions:
- D-Ribose 5-phosphate => 5-Phospho-alpha-D-ribose 1-diphosphate. ATP + D-Ribose 5-phosphate <=> AMP + 5-Phospho-alpha-D-ribose 1-diphosphate (R01049, EC 2.7.6.1). Catalysed by ribose-phosphate pyrophosphokinase: M6D93_04860.
- 1-(5'-Phosphoribosyl)-5-amino-4-imidazolecarboxamide <=> 5-Amino-4-imidazolecarboxyamide. 1-(5'-Phosphoribosyl)-5-amino-4-imidazolecarboxamide + Diphosphate <=> 5-Amino-4-imidazolecarboxyamide + 5-Phospho-alpha-D-ribose 1-diphosphate (R04378, EC 2.4.2.7). Catalysed by adenine phosphoribosyltransferase: M6D93_01450, M6D93_10820.
- Hypoxanthine => IMP. IMP + Diphosphate <=> Hypoxanthine + 5-Phospho-alpha-D-ribose 1-diphosphate (R01132, EC 2.4.2.8). Catalysed by hypoxanthine phosphoribosyltransferase: hpt (M6D93_02680).
- Adenine <=> Deoxyadenosine. Deoxyadenosine + Orthophosphate <=> Adenine + 2-Deoxy-D-ribose 1-phosphate (R02557, EC 2.4.2.1). Catalysed by purine-nucleoside phosphorylase: M6D93_16040.
- dAMP <=> dADP. ATP + dAMP <=> ADP + dADP (R01547, EC 2.7.4.3). Catalysed by adenylate kinase: M6D93_00435, M6D93_17030.
- dAMP <=> Deoxyadenosine. dAMP + H2O <=> Deoxyadenosine + Orthophosphate (R02088, EC 3.1.3.5). Catalysed by 5'-nucleotidase: M6D93_13600.
- Deoxyadenosine => Deoxyinosine. Deoxyadenosine + H2O <=> Deoxyinosine + Ammonia (R02556, EC 3.5.4.4). Catalysed by adenosine deaminase: M6D93_16095.
- Deoxyinosine <=> Hypoxanthine. Deoxyinosine + Orthophosphate <=> Hypoxanthine + 2-Deoxy-D-ribose 1-phosphate (R02748, EC 2.4.2.1). Catalysed by purine-nucleoside phosphorylase: M6D93_16040.
- AMP <=> Adenine. AMP + Diphosphate <=> Adenine + 5-Phospho-alpha-D-ribose 1-diphosphate (R00190, EC 2.4.2.7). Catalysed by adenine phosphoribosyltransferase: M6D93_01450, M6D93_10820.
- Adenosine <=> AMP. ATP + Adenosine <=> ADP + AMP (R00185, EC 2.7.1.20). Catalysed by adenosine kinase: M6D93_13230.
- Adenosine <=> Adenine. Adenosine + Orthophosphate <=> Adenine + alpha-D-Ribose 1-phosphate (R01561, EC 2.4.2.1). Catalysed by purine-nucleoside phosphorylase: M6D93_16040.
- Xanthine => Xanthosine 5'-phosphate. Xanthosine 5'-phosphate + Diphosphate <=> Xanthine + 5-Phospho-alpha-D-ribose 1-diphosphate (R02142, EC 2.4.2.8). Catalysed by hypoxanthine phosphoribosyltransferase: hpt.
- Xanthosine 5'-phosphate => Xanthosine. Xanthosine 5'-phosphate + H2O <=> Xanthosine + Orthophosphate (R02719, EC 3.1.3.5). Catalysed by 5'-nucleotidase: M6D93_13600.
- Xanthosine <=> Xanthine. Xanthosine + Orthophosphate <=> Xanthine + alpha-D-Ribose 1-phosphate (R02297, EC 2.4.2.1). Catalysed by purine-nucleoside phosphorylase: M6D93_16040.
- Urea => HCO3- + Ammonia. Urea + 2 H2O <=> HCO3- + 2 Ammonia (R13420, EC 3.5.1.5). Catalysed by urease subunit alpha: M6D93_18900; urease subunit beta: M6D93_18905; urease subunit gamma: M6D93_18910.
- Carbamoyl phosphate => HCO3- + Ammonia. ATP + Ammonia + HCO3- <=> ADP + Carbamoyl phosphate + H2O (R00150, EC 2.7.2.2). Catalysed by carbamate kinase: M6D93_08830.
- ADP => P1,P4-Bis(5'-adenosyl)tetraphosphate. ADP + ATP <=> Orthophosphate + P1,P4-Bis(5'-adenosyl)tetraphosphate (R00126, EC 2.7.7.53). Catalysed by ATP adenylyltransferase: M6D93_10925.
- GMP => IMP. IMP + Ammonia + NADP+ <=> GMP + NADPH + H+ (R01134, EC 1.7.1.7). Catalysed by GMP reductase: M6D93_09120.
- Guanine => GMP. GMP + Diphosphate <=> Guanine + 5-Phospho-alpha-D-ribose 1-diphosphate (R01229, EC 2.4.2.8). Catalysed by hypoxanthine phosphoribosyltransferase: hpt.
- dGTP => dGMP. dGTP + H2O <=> dGMP + Diphosphate (R01855, EC 3.6.1.-). Catalysed by XTP/dITP diphosphohydrolase: rdgB (M6D93_06245).
- dGMP <=> Deoxyguanosine. dGMP + H2O <=> Deoxyguanosine + Orthophosphate (R01968, EC 3.1.3.5). Catalysed by 5'-nucleotidase: M6D93_13600.
- dGMP <=> dGDP. ATP + dGMP <=> ADP + dGDP (R02090, EC 2.7.4.8). Catalysed by guanylate kinase: gmk.
- N6-Succino-2-amino-2'-deoxyadenylate => dZMP. N6-Succino-2-amino-2'-deoxyadenylate <=> dZMP + Fumarate (R12851, EC 4.3.2.2). Catalysed by adenylosuccinate lyase: purB.
- dZMP => dZDP. dZMP + ATP <=> dZDP + ADP (R12852, EC 2.7.4.8). Catalysed by guanylate kinase: gmk.
- dZDP => dZTP. dZDP + ATP <=> dZTP + ADP (R12853, EC 2.7.4.6). Catalysed by nucleoside-diphosphate kinase: ndk.
- Deoxyguanosine <=> Guanine. Deoxyguanosine + Orthophosphate <=> Guanine + 2-Deoxy-D-ribose 1-phosphate (R01969, EC 2.4.2.1). Catalysed by purine-nucleoside phosphorylase: M6D93_16040.
- dGTP => Deoxyguanosine. dGTP + H2O <=> Deoxyguanosine + Triphosphate (R01856, EC 3.1.5.1). Catalysed by dGTPase: M6D93_14365.
- GTP => Guanosine 3'-diphosphate 5'-triphosphate. ATP + GTP <=> AMP + Guanosine 3'-diphosphate 5'-triphosphate (R00429, EC 2.7.6.5). Catalysed by GTP diphosphokinase / guanosine-3',5'-bis(diphosphate) 3'-diphosphatase: M6D93_10815.
- Guanosine 3'-diphosphate 5'-triphosphate <=> Guanosine 3',5'-bis(diphosphate). Guanosine 3'-diphosphate 5'-triphosphate + H2O <=> Guanosine 3',5'-bis(diphosphate) + Orthophosphate (R03409, EC 3.6.1.11, 3.6.1.40). Catalysed by exopolyphosphatase / guanosine-5'-triphosphate,3'-diphosphate pyrophosphatase: M6D93_05105.
- Guanosine 3',5'-bis(diphosphate) <=> GDP. Guanosine 3',5'-bis(diphosphate) + H2O <=> GDP + Diphosphate (R00336, EC 3.1.7.2). Catalysed by GTP diphosphokinase / guanosine-3',5'-bis(diphosphate) 3'-diphosphatase: M6D93_10815.
- IDP <=> ITP. ATP + IDP <=> ADP + ITP (R00722, EC 2.7.4.6). Catalysed by nucleoside-diphosphate kinase: ndk.
- ITP => IMP. ITP + H2O <=> IMP + Diphosphate (R00720, EC 3.6.1.66). Catalysed by XTP/dITP diphosphohydrolase: rdgB.
- alpha-D-Ribose 1-phosphate <=> D-Ribose 5-phosphate (R01057, EC 5.4.2.2). Catalysed by phosphoglucomutase: pgm (M6D93_01720).
- XTP => Xanthosine 5'-phosphate. XTP + H2O <=> Xanthosine 5'-phosphate + Diphosphate (R02720, EC 3.6.1.66). Catalysed by XTP/dITP diphosphohydrolase: rdgB.
- dIDP <=> dITP. ATP + dIDP <=> ADP + dITP (R03530, EC 2.7.4.6). Catalysed by nucleoside-diphosphate kinase: ndk.
- dITP => 2'-Deoxyinosine 5'-phosphate. dITP + H2O <=> 2'-Deoxyinosine 5'-phosphate + Diphosphate (R03531, EC 3.6.1.66). Catalysed by XTP/dITP diphosphohydrolase: rdgB.
- 2',3'-Cyclic AMP => 3'-AMP. 2',3'-Cyclic AMP + H2O <=> 3'-AMP (R03537, EC 3.1.4.16). Catalysed by 2',3'-cyclic-nucleotide 2'-phosphodiesterase / 3'-nucleotidase: M6D93_18750.
- 3'-AMP => Adenosine. 3'-AMP + H2O <=> Adenosine + Orthophosphate (R01562, EC 3.1.3.6). Catalysed by 2',3'-cyclic-nucleotide 2'-phosphodiesterase / 3'-nucleotidase: M6D93_18750.
- 2',3'-Cyclic GMP => Guanosine 3'-phosphate. 2',3'-Cyclic GMP + H2O <=> Guanosine 3'-phosphate (R05135, EC 3.1.4.16). Catalysed by 2',3'-cyclic-nucleotide 2'-phosphodiesterase / 3'-nucleotidase: M6D93_18750.
- Guanosine 3'-phosphate => Guanosine. Guanosine 3'-phosphate + H2O <=> Guanosine + Orthophosphate (R02148, EC 3.1.3.6). Catalysed by 2',3'-cyclic-nucleotide 2'-phosphodiesterase / 3'-nucleotidase: M6D93_18750.
- Sulfate => Adenylyl sulfate. ATP + Sulfate <=> Diphosphate + Adenylyl sulfate (R00529, EC 2.7.7.4). Catalysed by sulfate adenylyltransferase subunit 1: M6D93_12950; sulfate adenylyltransferase subunit 2: cysD (M6D93_12955).
- Adenylyl sulfate => 3'-Phosphoadenylyl sulfate. ATP + Adenylyl sulfate <=> ADP + 3'-Phosphoadenylyl sulfate (R00509, EC 2.7.1.25). Catalysed by adenylylsulfate kinase: cysC (M6D93_12960).
- Adenylyl sulfate => P1,P4-Bis(5'-adenosyl)tetraphosphate. Adenylyl sulfate + ATP <=> Sulfate + P1,P4-Bis(5'-adenosyl)tetraphosphate (R01618, EC 2.7.7.53). Catalysed by ATP adenylyltransferase: M6D93_10925.

Compounds on the reference map, across all species:
ATP; ADP; CO2; Ammonia; AMP; GDP; Glycine; DNA; GTP; RNA; Glyoxylate; 3'-Phosphoadenylyl sulfate; Adenosine 3',5'-bisphosphate; Sulfate; L-Glutamine; ITP; Urea; IDP; D-Ribose 5-phosphate; 5-Phospho-alpha-D-ribose 1-diphosphate; IMP; dATP; GMP; Adenine; Carbamoyl phosphate; dADP; Oxalate; Adenosine; Adenylyl sulfate; Guanine; Hypoxanthine; dGTP; HCO3-; Inosine; ADP-ribose; Deoxyguanosine; dAMP; dGDP; dGMP; Urate; Xanthine; Guanosine; Allantoate; Deoxyadenosine; 3',5'-Cyclic AMP; (S)-Ureidoglycolate; alpha-D-Ribose 1-phosphate; Xanthosine 5'-phosphate; XTP; Oxalureate; 3',5'-Cyclic GMP; Guanosine 3',5'-bis(diphosphate); P1,P4-Bis(5'-adenosyl)tetraphosphate; P1,P4-Bis(5'-guanosyl) tetraphosphate; dIDP; dITP; 3'-AMP; Oxamate; Xanthosine; (S)-Ureidoglycine; (R)(-)-Allantoin; (S)-Allantoin; 2',3'-Cyclic AMP; N-Formiminoglycine; 5-Phosphoribosylamine; Aminoimidazole ribotide; Adenosine tetraphosphate; Inosine 5'-tetraphosphate; N6-(1,2-Dicarboxyethyl)-AMP; 5'-Phosphoribosylglycinamide; 5-Amino-4-imidazolecarboxyamide; 5'-Phosphoribosyl-N-formylglycinamide; P1,P4-Bis(5'-xanthosyl) tetraphosphate; Guanosine 3'-diphosphate 5'-triphosphate; 2-(Formamido)-N1-(5'-phosphoribosyl)acetamidine; 1-(5'-Phosphoribosyl)-5-amino-4-imidazolecarboxamide; 1-(5'-Phosphoribosyl)-5-formamido-4-imidazolecarboxamide; 1-(5-Phospho-D-ribosyl)-5-amino-4-imidazolecarboxylate; 1-(5'-Phosphoribosyl)-5-amino-4-(N-succinocarboxamide)-imidazole; 5-Aminoimidazole; Deoxyinosine; Urate-3-ribonucleoside; 5-Ureido-4-imidazole carboxylate; 5-Amino-4-imidazole carboxylate; Acetyl adenylate; Guanosine 3'-phosphate; 2',3'-Cyclic GMP; Imidazolone; 2'-Deoxyinosine 5'-phosphate; P1,P3-Bis(5'-adenosyl) triphosphate; 5'-Benzoylphosphoadenosine; 5'-Butyrylphosphoinosine; 5-Hydroxyisourate; 5-Hydroxy-2-oxo-4-ureido-2,5-dihydro-1H-imidazole-5-carboxylate; 5-Carboxyamino-1-(5-phospho-D-ribosyl)imidazole; N6-Succino-2-amino-2'-deoxyadenylate; dZMP; dZDP; dZTP; 8-Hydroxyadenine; 2,8-Dihydroxyadenine

Modules complete in this genome:
- De novo purine biosynthesis, PRPP + glutamine => IMP (M00048)
- Adenine ribonucleotide biosynthesis, IMP => ADP,ATP (M00049)
- Guanine ribonucleotide biosynthesis, IMP => GDP,GTP (M00050)
- Deoxyribonucleotide biosynthesis, ADP/GDP/CDP/UDP => dATP/dGTP/dCTP/dUTP (M00053)
- PRPP biosynthesis, ribose-5P => PRPP (M00005)

Related pathways:
- Pentose phosphate pathway; Arginine biosynthesis; Alanine, aspartate and glutamate metabolism; Glycine, serine and threonine metabolism; Histidine metabolism; Glyoxylate and dicarboxylate metabolism; Thiamine metabolism; Riboflavin metabolism; Folate biosynthesis
